# RNA processing > RNA 3'-end processing > mRNA polyadenylation > poly(A) RNA polymerase activity

Organism: Hordeum vulgare
Source: MapMan bin assignment (PLAZA 5.0)

RNA processing > RNA 3'-end processing > mRNA polyadenylation > poly(A) RNA polymerase activity > poly(A) RNA polymerase (9):
Horvu_MOREX_2H01G102600, Horvu_MOREX_2H01G477400, Horvu_MOREX_2H01G649300, Horvu_MOREX_2H01G650100, Horvu_MOREX_4H01G071500, Horvu_MOREX_4H01G089400, Horvu_MOREX_4H01G286500, Horvu_MOREX_6H01G265400, Horvu_MOREX_7H01G514400

RNA processing > RNA 3'-end processing > mRNA polyadenylation > poly(A) RNA polymerase activity > poly(A) RNA polymerase regulatory protein (3):
Horvu_MOREX_6H01G484600, Horvu_MOREX_7H01G204600, Horvu_MOREX_1H01G350400

Identifier: 16.3.1.1
Parent bin: RNA processing > RNA 3'-end processing > mRNA polyadenylation
Child terms with annotated genes: RNA processing > RNA 3'-end processing > mRNA polyadenylation > poly(A) RNA polymerase activity > poly(A) RNA polymerase (9); RNA processing > RNA 3'-end processing > mRNA polyadenylation > poly(A) RNA polymerase activity > poly(A) RNA polymerase regulatory protein (3)
